Organism: Homo sapiens

Components:
- TAGLN2 (Transgelin-2, UniProt P37802)
- TAGLN3 (Transgelin-3, UniProt Q9UI15)

hu.MAP: huMAP3_03418.1
Evidence: machine learning method evidence used in automatic assertion (ECO:0008004)

Complex: Predicted complex TAGLN2-TAGLN3
Complex Portal accession: CPX-21750